Antigen processing: Ubiquitination & Proteasome degradation

Organism: Bos taurus
Source: Reactome R-BTA-983168; GO: protein polyubiquitination (GO:0000209)

Inferred computationally, by protein orthology, from the curated human pathway; names of forms and residue numbers follow that pathway's proteins.

Part of: Class I MHC mediated antigen processing & presentation

References, PMID: 12648452, 14734113, 17145306, 20351195, 19489725, 11917093

Steps in order:

Step 1. E1 mediated ubiquitin activation
Inputs: Activating enzymes E1 + ubiquitin + ATP + Mg2+
Outputs: PPi + E1 bound ubiquitin + AMP + Mg2+
Takes place in: cytosol
Catalyst: Activating enzymes E1, ubiquitin-protein transferase activity (EC 6.3.2.19)
Where:
  Activating enzymes E1 = any of UBA1, UBA6, UBA7, UBA3, UBA5, ATG7
  ubiquitin = any of UBB(1-76), UBA52(1-76), RPS27A(1-76), UBC(1-76)
  E1 bound ubiquitin = complex of Activating enzymes E1, ubiquitin
References, PMID: 19352404, 16595681, 18662542
Followed by: step 2

Step 2. Transfer of ubiquitin from E1 to E2
Inputs: E1 bound ubiquitin + E2 Ubiquitin-conjugating enzyme
Outputs: Activating enzymes E1 + Ubiquitin:E2 conjugating enzymes
Takes place in: cytosol
Catalyst: E2 Ubiquitin-conjugating enzyme, ubiquitin binding
Where:
  E2 Ubiquitin-conjugating enzyme = any of UBE2A, UBE2B, UBE2C, UBE2D1, UBE2D2, UBE2D3, F1MFL6, UBE2E1, G3N2X5, UBE2E3, UBE2F, UBE2G2, UBE2H, UBE2J1, UBE2J2, UBE2K, UBE2L3, UBE2L6, UBE2M, UBE2N, UBE2O, UBA7, UBE2Q1, UBE2Q2, A0A3Q1N2T8, UBE2R2, UBE2S, UBE2U, UBE2V1, A0A3Q1MNS5, UBE2W, UBE2Z
  Ubiquitin:E2 conjugating enzymes = complex of ubiquitin, E2 Ubiquitin-conjugating enzyme
References, PMID: 19452197, 19851334, 11917093, 19940261
Followed by: step 3

Step 3. Interaction of E3 with substrate and E2-Ub complex
Inputs: antigenic substrate + E3 ligases in proteasomal degradation + Ubiquitin:E2 conjugating enzymes
Outputs: Ag-substrate:E3:E2:Ub
Takes place in: cytosol
Where:
  E3 ligases in proteasomal degradation = any of CUL1, RNF144B, RNF19B, MIB2, SIAH1, SPSB1, TRIP12, DTX3L, HERC5, RBCK1, SIAH2, TRIM21, TRIM69, UBR2, HUWE1, SMURF2, TRIM36, WSB1, SCF E3 ubiquitin ligase, RNF213 (LOC512869), HECTD2, LONRF1, RBBP6, RNF19A, ZNRF1, HERC6, RNF217, RNF114, ZNRF2, FBXL4, E1BBI7, RNF115, UNKL, MYLIP, A0A3Q1LUB2, STUB1, F6RVN5, HECTD3, HERC2, ITCH, MGRN1, NEDD4, RNF182, RNF220, RNF25, RNF6, SMURF1, TRIM11, TRIM32, TRIM37, TRIM63, TRIM9, UBR1, GAN, WWP1, RCHY1, SPSB2, SPSB4, A0A3Q1N2F7, UBE4A, UBE3A, UBE3B, UBE3C, RBX1-CUL2-EloB,C-VHL, RBX1:CUL3:BTB, RBX1:CUL5:EloB/C:LRRC41, RNF7 (RBX2):CUL5:EloB/C:ASB, RBX1-CUL5-EloB/C-SOCS, RBX1:CUL7:SKP1:FBXW8:GLMN, APC/C E3 ligase complex, UBR4, LRRC41, RNF41, PJA2, RNF123, PJA1, PRKN, RNF34, A0A3Q1MDP9, FBXO44, RNF4, ARIH2, RNF138, MKRN1, LRR1, RNF111, A0A3Q1MM88, DET1, LTN1, RNF14, SH3RF1, TRIM39, TRIM41, TRIM50, TRIM71, UFL1, AREL1, BTBD1, HACE1, HECW2, HERC3, HERC4, KLHL11, LNX1, MEX3C, RNF126, RNF130, G3MWU6, TRIM4, UBAC1, UBE3D, CBLL1(1-425)
  SCF E3 ubiquitin ligase = complex of SKP1, CUL1, A0A3Q1LNF8, F-box protein
  F-box protein = any of SKP2, FBXL4, FBXL5, FBXL7, FBXL12, FBXL13, FBXL14, FBXL15, FBXL16, FBXL19, FBXL20, FBXL21, FBXO2, FBXO4, FBXO6, FBXO7, FBXO9, FBXO10, FBXO11, FBXO15, A0A3Q1MLW5, FBXO22, A0A3Q1MDP9, FBXO30, FBXO31, FBXO32, FBXO40, FBXO41, FBXW2, FBXW4, FBXW5, FBXW7, FBXW8, FBXW9, LOC528919, LMO7
  RBX1-CUL2-EloB,C-VHL = complex of CUL2, A0A3Q1LNF8, VBC complex
  VBC complex = complex of ELOB, E1BL53, ELOC
  RBX1:CUL3:BTB = complex of CUL3, BTB proteins, A0A3Q1LNF8
  BTB proteins = any of KEAP1, KLHL13, KLHL20, KLHL21, KLHL9, KLHL11, BTBD1, BTBD6, KBTBD13, KBTBD7, KBTBD8, KCTD7, KLHL2, KLHL22, KLHL25, KLHL3, KLHL41, KLHL42, KLHL5, GAN, KBTBD6, KCTD6
  RBX1:CUL5:EloB/C:LRRC41 = complex of LRRC41, Cul5-SCF complex
  Cul5-SCF complex = complex of ELOB, CUL5, ELOC, A0A3Q1LNF8
  RNF7 (RBX2):CUL5:EloB/C:ASB = complex of ELOB, CUL5, RNF7, ELOC, ASB family
  ASB family = any of ASB1, ASB10, ASB11, ASB12 (MTMR8), ASB13, ASB14, ASB17, ASB15, ASB4, ASB5, ASB6, ASB7, ASB8, ASB9
  RBX1-CUL5-EloB/C-SOCS = complex of SOCS-1 and SOCS-3, Cul5-SCF complex
  SOCS-1 and SOCS-3 = any of SOCS1, SOCS3
  RBX1:CUL7:SKP1:FBXW8:GLMN = complex of SKP1, CUL7, GLMN, FBXW8, A0A3Q1LNF8
  APC/C E3 ligase complex = complex of ANAPC1, CDC27, ANAPC5, ANAPC4, ANAPC2, CDC16, ANAPC13, ANAPC10, Homologues of ANAPC11, CDC23, Cdc20/Cdh1, ANAPC7, CDC26
  Homologues of ANAPC11 = any of A0A3Q1M862, ANAPC11
  Cdc20/Cdh1 = any of CDC20, FZR1
  Ag-substrate:E3:E2:Ub = complex of antigenic substrate, E3 ligases in proteasomal degradation, Ubiquitin:E2 conjugating enzymes
References, PMID: 19028597, 16954532, 19489725, 12646216
Followed by: step 4

Step 4. Transfer of Ub from E2 to substrate and release of E2
Inputs: Ag-substrate:E3:E2:Ub + ATP
Outputs: E3:Ub:substrate + PPi + AMP + E2 Ubiquitin-conjugating enzyme
Takes place in: cytosol
Catalyst: E3 ligases in proteasomal degradation, ubiquitin-protein transferase activity (EC 6.3.2.19)
Where:
  E3:Ub:substrate = complex of Ub:substrate, E3 ligases in proteasomal degradation
  Ub:substrate = complex of antigenic substrate, ubiquitin
References, PMID: 16954532, 19489725, 12646216
Followed by: step 5

Step 5. Polyubiquitination of substrate
Inputs: E3:Ub:substrate + ATP + 2 Ubiquitin:E2 conjugating enzymes
Outputs: PPi + AMP + 2 E2 Ubiquitin-conjugating enzyme + E3:K48-polyubiquitinated substrate
Takes place in: cytosol
Catalyst: E3:Ub:substrate, ubiquitin-protein transferase activity (active unit: E3 ligases in proteasomal degradation) (EC 6.3.2.19)
Where:
  E3:K48-polyubiquitinated substrate = complex of K48polyUb-antigenic substrate, E3 ligases in proteasomal degradation
References, PMID: 16954532, 19874575, 19489725, 12646216
Followed by: step 6

Step 6. Release of E3 from polyubiquitinated substrate
Inputs: E3:K48-polyubiquitinated substrate
Outputs: K48polyUb-antigenic substrate + E3 ligases in proteasomal degradation
Takes place in: cytosol
References, PMID: 16954532, 19489725, 12646216
Followed by: step 7

Step 7. Proteasomal cleavage of substrate
Inputs: K48polyUb-antigenic substrate
Outputs: ubiquitin + oligopeptide + oligopeptide fragment (8-16aa) + L-amino acid
Takes place in: cytosol
Catalyst: 26S proteasome, endopeptidase activity
Where:
  oligopeptide fragment (8-16aa) = oligopeptide
  L-amino acid = L-alpha-amino acid zwitterion
  26S proteasome = complex of 20S core particle, 19S regulatory particle
  20S core particle = complex of 2 b20S CP outer ring, 2 20S CP inner ring
  b20S CP outer ring = complex of bPSMA3, bPSMA6, bPSMA1, bPSMA4, bPSMA7, bPSMA2, bPSMA5
  20S CP inner ring = complex of PSMB7(44-277), bPSMB6, bPSMB5, bPSMB2, bPSMB3, bPSMB4, PSMB1(29-241)
  19S regulatory particle = complex of 19S RP base, 19S RP lid
  19S RP base = complex of PSMD1, bADRM1, PSMC3:PSMC6, PSMC2:PSMC1:PSMD2, bPSMC4:bPSMC5
  PSMC3:PSMC6 = complex of PSMC3, PSMC6
  PSMC2:PSMC1:PSMD2 = complex of PSMC2:PSMC1, bPSMD2
  PSMC2:PSMC1 = complex of PSMC2, PSMC1
  bPSMC4:bPSMC5 = complex of bPSMC4, bPSMC5
  19S RP lid = complex of PSMD8, 19S RP lid particle 2
  19S RP lid particle 2 = complex of 19S RP Lid Module 1, 19S RP lid particle 3
  19S RP Lid Module 1 = complex of bPSMD11, PSMD7:PSMD12:PSMD13:PSMD14
  PSMD7:PSMD12:PSMD13:PSMD14 = complex of bPSMD14, PSMD7, bPSMD13, bPSMD12
  19S RP lid particle 3 = complex of PSMD6, Ghost homologue of SEM1, bPSMD3
References, PMID: 11350924, 15224091, 9380723, 14734113, 15224092, 15571818
Followed by: step 8, step 9
Leads on, in another pathway, to: Transport of Antigen peptide in to ER (in Antigen Presentation: Folding, assembly and peptide loading of class I MHC)

Step 8. Trimming of N-ter extended precursor fragments by cytosolic aminopeptidases
Inputs: oligopeptide
Outputs: oligopeptide fragment (8-16aa) + L-amino acid
Takes place in: cytosol
Catalyst: IFN gamma stimulated aminopeptidases, aminopeptidase activity (EC 3.4.11.-)
Where:
  IFN gamma stimulated aminopeptidases = any of BLMH, A0A3Q1LSE7, NPEPPS, TPP2
References, PMID: 15224091, 9668046, 15224092, 16849449, 11062501
Follows, from another pathway: Proteasomal clevage of exogenous antigen (immunoproteasome catalyst) (in Cross-presentation of soluble exogenous antigens (endosomes)); Proteasomal cleavage of intracellular substrate (immunoproteasome catalyst) (in Antigen processing: Ub, ATP-independent proteasomal degradation); Proteasomal cleavage of intracellular substrate (PA28-alpha-beta-20S proteasome catalyst) (in Antigen processing: Ub, ATP-independent proteasomal degradation)
Followed by: step 9
Leads on, in another pathway, to: Transport of Antigen peptide in to ER (in Antigen Presentation: Folding, assembly and peptide loading of class I MHC)

Step 9. THOP1 cleaves oligopeptide fragment (8-16aa)
Inputs: oligopeptide fragment (8-16aa)
Outputs: oligopeptide fragment (3-7aa)
Takes place in: cytosol
Catalyst: A0A3Q1M0V8, metalloendopeptidase activity (EC 3.4.24.-)
Where:
  oligopeptide fragment (3-7aa) = oligopeptide
References, PMID: 10049755, 10049756, 21151101, 19282285, 12877658, 12648459, 11479311, 6349998, 26097483, 11284698, 22796113, 14998993, 2261476, 11559896

Members (276): A0A3Q1LNF8, A0A3Q1LSE7, A0A3Q1LUB2, A0A3Q1M0V8, A0A3Q1M862, A0A3Q1MDP9, A0A3Q1MLW5, A0A3Q1MM88, A0A3Q1MNS5, A0A3Q1N2F7, A0A3Q1N2T8, ADRM1, ANAPC1, ANAPC10, ANAPC11, ANAPC13, ANAPC2, ANAPC4, ANAPC5, ANAPC7, AREL1, ARIH2, ASB1, ASB10, ASB11, ASB13, ASB14, ASB15, ASB17, ASB4, ASB5, ASB6, ASB7, ASB8, ASB9, ATG7, BLMH, BTBD1, BTBD6, CBLL1, CDC16, CDC20, CDC23, CDC26, CDC27, CUL1, CUL2, CUL3, CUL5, CUL7, DET1, DTX3L, E1BBI7, E1BL53, ELOB, ELOC, F1MFL6, F6RVN5, FBXL12, FBXL13, FBXL14, FBXL15, FBXL16, FBXL19, FBXL20, FBXL21, FBXL4, FBXL5, FBXL7, FBXO10, FBXO11, FBXO15, FBXO2, FBXO22, FBXO30, FBXO31, FBXO32, FBXO4, FBXO40, FBXO41, FBXO44, FBXO6, FBXO7, FBXO9, FBXW2, FBXW4, FBXW5, FBXW7, FBXW8, FBXW9, FZR1, G3MWU6, G3N2X5, GAN, GLMN, HACE1, HECTD2, HECTD3, HECW2, HERC2, HERC3, HERC4, HERC5, HERC6, HUWE1, ITCH, KBTBD13, KBTBD6, KBTBD7, KBTBD8, KCTD6, KCTD7, KEAP1, KLHL11, KLHL13, KLHL2, KLHL20, KLHL21, KLHL22, KLHL25, KLHL3, KLHL41, KLHL42, KLHL5, KLHL9, LMO7, LNX1, LOC512869, LOC528919, LONRF1, LRR1, LRRC41, LTN1, MEX3C, MGRN1, MIB2, MKRN1, MTMR8, MYLIP, NEDD4, NPEPPS, PJA1, PJA2, PRKN, PSMA1, PSMA2, PSMA3, PSMA4, PSMA5, PSMA6, PSMA7, PSMB1, PSMB2, PSMB3, PSMB4, PSMB5, PSMB6, PSMB7, PSMC1, PSMC2, PSMC3, PSMC4, PSMC5, PSMC6, PSMD1, PSMD11, PSMD12, PSMD13, PSMD14, PSMD2, PSMD3, PSMD6, PSMD7, PSMD8, RBBP6, RBCK1, RCHY1, RNF111, RNF114, RNF115, RNF123, RNF126, RNF130, RNF138, RNF14, RNF144B, RNF182, RNF19A, RNF19B, RNF217, RNF220, RNF25, RNF34, RNF4, RNF41, RNF6, RNF7, RPS27A, SH3RF1, SIAH1, SIAH2, SKP1, SKP2, SMURF1, SMURF2, SOCS1, SOCS3, SPSB1, SPSB2, SPSB4, STUB1, TPP2, TRIM11, TRIM21, TRIM32, TRIM36, TRIM37, TRIM39, TRIM4, TRIM41, TRIM50, TRIM63, TRIM69, TRIM71, TRIM9, TRIP12, UBA1, UBA3, UBA5, UBA52, UBA6, UBA7, UBAC1, UBB, UBC, UBE2A, UBE2B, UBE2C, UBE2D1, UBE2D2, UBE2D3, UBE2E1, UBE2E3, UBE2F, UBE2G2, UBE2H, UBE2J1, UBE2J2, UBE2K, UBE2L3, UBE2L6, UBE2M, UBE2N, UBE2O, UBE2Q1, UBE2Q2, UBE2R2, UBE2S, UBE2U, UBE2V1, UBE2W, UBE2Z, UBE3A, UBE3B, UBE3C, UBE3D, UBE4A, UBR1, UBR2, UBR4, UFL1, UNKL, WSB1, WWP1, ZNRF1, ZNRF2